Adenosylcobalamin biosynthesis in Pyrobaculum calidifontis JCM 11548

Class: Cofactor biosynthesis. Proteins placed by automatic annotation (unreviewed entries).

Sub-pathway: cob(II)yrinate a,c-diamide from sirohydrochlorin (anaerobic route)
Step 6 of 10: cobalt-precorrin-5B (C(1))-methyltransferase (EC 2.1.1.195). Genes: cbiD (Pcal_1524, A3MWC6)
  Co-precorrin-5B + S-adenosyl-L-methionine = Co-precorrin-6A + S-adenosyl-L-homocysteine [RHEA:26285]

Not placed at a step:
Other members. Genes: Pcal_1521 (A3MWC3), Pcal_1522 (A3MWC4), Pcal_1525 (A3MWC7), Pcal_1526 (A3MWC8), Pcal_1528 (A3MWD0), cobD (Pcal_1539, A3MWE1)
